L-isoleucine biosynthesis I (from threonine)

Organism: Zea mays B73
Source: MaizeGDB_E2P2_B73 E2P2 pathway table (computationally predicted pathway/genome database)

Steps:
1. L-threonine => (Z)-2-aminobutenoate + H2O (RXN-15122)
   no enzyme is linked to this step in the database
2. (Z)-2-aminobutenoate => 2-iminobutanoate (RXN-15121; spontaneous)
3. 2-iminobutanoate + H2O => 2-oxobutanoate + ammonium (EC 3.5.99.10; RXN-15123; spontaneous)
   enzyme: 2-iminobutanoate/2-iminopropanoate deaminase, encoded by Zm00001eb322650
   follows step 1
4. H+ + pyruvate + 2-oxobutanoate => (S)-2-aceto-2-hydroxybutanoate + CO2 (EC 2.2.1.6; ACETOOHBUTSYN-RXN)
   enzyme: acetolactate synthase, encoded by Zm00001eb112480, Zm00001eb180890, Zm00001eb184310, Zm00001eb241810, Zm00001eb246720
   follows step 1
5. H+ + (S)-2-aceto-2-hydroxybutanoate + NADPH => (R)-2,3-dihydroxy-3-methylpentanoate + NADP+ (EC 1.1.1.86; ACETOOHBUTREDUCTOISOM-RXN)
   enzyme: ketol-acid reductoisomerase (NADP(+)), encoded by Zm00001eb154700, Zm00001eb158190, Zm00001eb344300
6. (R)-2,3-dihydroxy-3-methylpentanoate => (3S)-3-methyl-2-oxopentanoate + H2O (EC 4.2.1.9; DIHYDROXYMETVALDEHYDRAT-RXN)
   enzyme: dihydroxy-acid dehydratase, encoded by Zm00001eb039310, Zm00001eb175970
7. L-glutamate + (3S)-3-methyl-2-oxopentanoate => L-isoleucine + 2-oxoglutarate (EC 2.6.1.42; BRANCHED-CHAINAMINOTRANSFERILEU-RXN)
   enzyme: branched-chain-amino-acid transaminase, encoded by Zm00001eb009540, Zm00001eb017520, Zm00001eb022930, Zm00001eb074240, Zm00001eb404340

Genes (16): Zm00001eb322650, Zm00001eb112480, Zm00001eb180890, Zm00001eb184310, Zm00001eb241810, Zm00001eb246720, Zm00001eb154700, Zm00001eb158190, Zm00001eb344300, Zm00001eb039310, Zm00001eb175970, Zm00001eb009540, Zm00001eb017520, Zm00001eb022930, Zm00001eb074240, Zm00001eb404340

Identifier: ILEUSYN-PWY
Pathway class: L-isoleucine Biosynthesis
Linked pathways: L-threonine -> L-threonine biosynthesis
Evidence in the reference record: experimental

Summary (from the reference record of this pathway):
All three branched-chain amino acids, leucine, isoleucine and valine, are essential amino acids, which human and animals must obtain from their diet. The biosynthesis pathways in plants are largely inferred from microbial pathways. Valine and leucine are both derived from pyruvate. Their biosynthesis shares the same initial steps. On the other hand, isoleucine is derived from threonine. However, the isoleucine biosynthesis pathway is almost parallel to valine biosynthesis, except for its first step which involves a threonine deaminase. These two pathways share four common enzymes, each enzyme has dual substrate specificity. Many steps in the branched-chain amino acid biosynthesis pathways are commercially significant targets for herbicides. They include threonine deaminase, acetolactate synthase, and ketol-acid reductoisomerase. This pathway occurs in plastids.
